N-acetylneuraminate degradation in Sulfobacillus harzensis

Class: Amino-sugar metabolism. Proteins placed by automatic annotation (unreviewed entries).

Sub-pathway: D-fructose 6-phosphate from N-acetylneuraminate
Step 5 of 5: glucosamine-6-phosphate deaminase (EC 3.5.99.6). Genes: nagB (HIJ39_11345, A0A7Y0L4R4)
  alpha-D-glucosamine 6-phosphate + H2O = beta-D-fructose 6-phosphate + NH4(+) [RHEA:12172]
